# Pyrimidine metabolism - Fretibacter rubidus
KEGG pathway frb00240
Organism: Fretibacter rubidus (Prokaryotes > Bacteria > Alphaproteobacteria > Fretibacter)
The steps and any description are KEGG's general ones. This genome's genes are matched to them by orthology.
Only part of this genome's gene assignments is listed here.
Class: Metabolism > Nucleotide metabolism

[Pyrimidine deoxyribonucleotide biosynthesis, UDP => dTTP (module M00938, complete in this genome)]
1. UDP => dUDP. Reaction R02018.
2. dUDP <=> dUTP. ATP + dUDP <=> ADP + dUTP (R02331, EC 2.7.4.6). Catalysed by nucleoside-diphosphate kinase: ndk (AB6B37_05085).
3. dUTP => dUMP. dUTP + H2O <=> dUMP + Diphosphate (R02100, EC 3.6.1.23). Catalysed by dUTP diphosphatase: dut (AB6B37_13675).
4. dUMP => dTMP. Reaction R02101 or R06613.
5. dTMP => dTDP. ATP + dTMP <=> ADP + dTDP (R02094, EC 2.7.4.9). Catalysed by dTMP kinase: tmk (AB6B37_07170).
6. dTDP <=> dTTP. ATP + dTDP <=> ADP + dTTP (R02093, EC 2.7.4.6). Catalysed by nucleoside-diphosphate kinase: ndk.

[Pyrimidine ribonucleotide biosynthesis, UMP => UDP/UTP,CDP/CTP (module M00052, partly present)]
1. UMP <=> UDP. ATP + UMP <=> ADP + UDP (R00158, EC 2.7.4.22). Catalysed by uridylate kinase: pyrH (AB6B37_05995).
2. UDP <=> UTP. ATP + UDP <=> ADP + UTP (R00156, EC 2.7.4.6). Catalysed by nucleoside-diphosphate kinase: ndk.
3. UTP => CTP. Reaction R00571 or R00573.
4. CTP <=> CDP. ATP + CDP <=> ADP + CTP (R00570, EC 2.7.4.6). Catalysed by nucleoside-diphosphate kinase: ndk.

[Further reactions]
- L-Glutamine => Carbamoyl phosphate. 2 ATP + L-Glutamine + HCO3- + H2O <=> 2 ADP + Orthophosphate + L-Glutamate + Carbamoyl phosphate (R00575, EC 6.3.5.5). Catalysed by carbamoyl-phosphate synthase large subunit: carB (AB6B37_08950); carbamoyl-phosphate synthase small subunit: carA (AB6B37_08915).
- Carbamoyl phosphate => N-Carbamoyl-L-aspartate. Carbamoyl phosphate + L-Aspartate <=> Orthophosphate + N-Carbamoyl-L-aspartate (R01397, EC 2.1.3.2). Catalysed by aspartate carbamoyltransferase catalytic subunit: AB6B37_11725.
- N-Carbamoyl-L-aspartate <=> (S)-Dihydroorotate. (S)-Dihydroorotate + H2O <=> N-Carbamoyl-L-aspartate (R01993, EC 3.5.2.3). Catalysed by dihydroorotase: pyrC (AB6B37_00835), pyrC (AB6B37_11730).
- Orotate + 5-Phospho-alpha-D-ribose 1-diphosphate <=> Orotidine 5'-phosphate. Orotidine 5'-phosphate + Diphosphate <=> Orotate + 5-Phospho-alpha-D-ribose 1-diphosphate (R01870, EC 2.4.2.10). Catalysed by orotate phosphoribosyltransferase: pyrE (AB6B37_07545).
- Orotidine 5'-phosphate => UMP. Orotidine 5'-phosphate <=> UMP + CO2 (R00965, EC 4.1.1.23). Catalysed by orotidine-5'-phosphate decarboxylase: pyrF (AB6B37_12450).
- UMP => Uridine. UMP + H2O <=> Uridine + Orthophosphate (R00963, EC 3.1.3.5). Catalysed by 5'/3'-nucleotidase: surE (AB6B37_09315).
- dUMP => dUDP. ATP + dUMP <=> ADP + dUDP (R02098, EC 2.7.4.9). Catalysed by dTMP kinase: tmk.
- dUMP => Deoxyuridine. dUMP + H2O <=> Deoxyuridine + Orthophosphate (R02102, EC 3.1.3.5, 3.1.3.89). Catalysed by 5'/3'-nucleotidase: surE; 5'-nucleotidase: AB6B37_00805.
- dTMP => Thymidine. dTMP + H2O <=> Thymidine + Orthophosphate (R01569, EC 3.1.3.5, 3.1.3.89). Catalysed by 5'/3'-nucleotidase: surE; 5'-nucleotidase: AB6B37_00805.
- dTTP => dTMP. dTTP + H2O <=> dTMP + Diphosphate (R11323, EC 3.6.1.9). Catalysed by nucleoside triphosphate diphosphatase: mazG (AB6B37_04900).
- UTP => UMP. UTP + H2O <=> UMP + Diphosphate (R00662, EC 3.6.1.9). Catalysed by nucleoside triphosphate diphosphatase: mazG.
- CTP => CMP. CTP + H2O <=> CMP + Diphosphate (R00515, EC 3.6.1.9). Catalysed by nucleoside triphosphate diphosphatase: mazG.
- CMP => Cytidine. CMP + H2O <=> Cytidine + Orthophosphate (R00511, EC 3.1.3.5). Catalysed by 5'/3'-nucleotidase: surE.
- CMP <=> CDP. ATP + CMP <=> ADP + CDP (R00512, EC 2.7.4.25). Catalysed by CMP/dCMP kinase: cmk (AB6B37_15500).
- dCDP <=> dCTP. ATP + dCDP <=> ADP + dCTP (R02326, EC 2.7.4.6). Catalysed by nucleoside-diphosphate kinase: ndk.
- dCMP => Deoxycytidine. dCMP + H2O <=> Deoxycytidine + Orthophosphate (R01664, EC 3.1.3.5, 3.1.3.89). Catalysed by 5'/3'-nucleotidase: surE; 5'-nucleotidase: AB6B37_00805.
- dCMP <=> dCDP. ATP + dCMP <=> ADP + dCDP (R01665, EC 2.7.4.25). Catalysed by CMP/dCMP kinase: cmk.
- 2'-Deoxy-5-hydroxymethylcytidine-5'-diphosphate => 2'-Deoxy-5-hydroxymethylcytidine-5'-triphosphate. 2'-Deoxy-5-hydroxymethylcytidine-5'-diphosphate + ATP <=> 2'-Deoxy-5-hydroxymethylcytidine-5'-triphosphate + ADP (R00139, EC 2.7.4.6). Catalysed by nucleoside-diphosphate kinase: ndk.
- 3'-UMP => Uridine. 3'-UMP + H2O <=> Uridine + Orthophosphate (R01877, EC 3.1.3.6). Catalysed by 5'/3'-nucleotidase: surE.
- 3'-CMP => Cytidine. 3'-CMP + H2O <=> Cytidine + Orthophosphate (R02370, EC 3.1.3.6). Catalysed by 5'/3'-nucleotidase: surE.

[Modules complete in this genome]
- Pyrimidine deoxyribonucleotide biosynthesis, UDP => dTTP (M00938)
